Ribosome 30S subunit in Dermacoccus nishinomiyaensis M25

Genome GCF_000725405.1 (Actinomycetota); 20 of 21 orthologous groups present.

- RpsA, Ribosomal protein S1 (COG0539): HX89_RS07705 (WP_006943310.1, 499 aa)
- RpsB, Ribosomal protein S2 (COG0052): HX89_RS09285 (WP_038568788.1, 308 aa)
- RpsC, Ribosomal protein S3 (COG0092): HX89_RS03645 (WP_006946142.1, 275 aa)
- RpsD, Ribosomal protein S4 or related protein (COG0522): HX89_RS03750 (WP_006946058.1, 202 aa)
- RpsE, Ribosomal protein S5 (COG0098): HX89_RS03700 (WP_006946277.1, 215 aa)
- RpsF, Ribosomal protein S6 (COG0360): HX89_RS00390 (WP_038569923.1, 95 aa)
- RpsG, Ribosomal protein S7 (COG0049): HX89_RS03565 (WP_006946238.1, 156 aa)
- RpsH, Ribosomal protein S8 (COG0096): HX89_RS03685 (WP_006946236.1, 132 aa)
- RpsI, Ribosomal protein S9 (COG0103): HX89_RS03780 (WP_006946115.1, 169 aa)
- RpsJ, Ribosomal protein S10 (COG0051): HX89_RS03610 (WP_006946210.1, 102 aa)
- RpsK, Ribosomal protein S11 (COG0100): HX89_RS03745 (WP_006946182.1, 135 aa)
- RpsL, Ribosomal protein S12 (COG0048): HX89_RS03560 (WP_006946105.1, 124 aa)
- RpsM, Ribosomal protein S13 (COG0099): HX89_RS03740 (WP_006946278.1, 124 aa)
- RpsN, Ribosomal protein S14 (COG0199): HX89_RS03680 (WP_006946078.1, 61 aa)
- RpsO, Ribosomal protein S15P/S13E (COG0184): HX89_RS05275 (WP_006946370.1, 89 aa)
- RpsP, Ribosomal protein S16 (COG0228): HX89_RS09360 (WP_038568814.1, 159 aa)
- RpsQ, Ribosomal protein S17 (COG0186): HX89_RS03660 (WP_038567110.1, 96 aa)
- RpsR, Ribosomal protein S18 (COG0238): HX89_RS00380 (WP_006944621.1, 78 aa)
- RpsS, Ribosomal protein S19 (COG0185): HX89_RS03635 (WP_006946113.1, 93 aa)
- RpsT, Ribosomal protein S20 (COG0268): HX89_RS05525 (WP_006944584.1, 86 aa)
Not found in this genome: RpsU (COG0828)
